23S rRNA modification in Acuticoccus I52.16.1

Genome GCF_022865125.1 (Alphaproteobacteria); 6 of 12 orthologous groups present.

- RlmE, 23S rRNA U2552 (ribose-2'-O)-methylase RlmE/FtsJ (COG0293; EC 2.1.1.166): MRB58_RS14295 (WP_244781990.1, 228 aa)
  uridine(2552) in 23S rRNA + S-adenosyl-L-methionine = 2'-O-methyluridine(2552) in 23S rRNA + S-adenosyl-L-homocysteine + H(+)
- RlmH, 23S rRNA pseudoU1915 N3-methylase RlmH (COG1576; EC 2.1.1.177): MRB58_RS15910 (WP_244778099.1, 169 aa)
  pseudouridine(1915) in 23S rRNA + S-adenosyl-L-methionine = N(3)-methylpseudouridine(1915) in 23S rRNA + S-adenosyl-L-homocysteine + H(+)
- RlmJ, 23S rRNA A2030 N6-methylase RlmJ (COG2961; EC 2.1.1.266): MRB58_RS02795 (WP_244781875.1, 281 aa)
  adenosine(2030) in 23S rRNA + S-adenosyl-L-methionine = N(6)-methyladenosine(2030) in 23S rRNA + S-adenosyl-L-homocysteine + H(+)
- RlmK, 23S rRNA G2069 N7-methylase RlmK or C1962 C5-methylase RlmI (COG1092; EC 2.1.1.264): MRB58_RS09610 (WP_244781494.1, 294 aa)
  guanosine(2069) in 23S rRNA + S-adenosyl-L-methionine = N(2)-methylguanosine(2069) in 23S rRNA + S-adenosyl-L-homocysteine + H(+)
- RlmN, 23S rRNA A2503 and tRNA A37 adenine C2-methylase RlmN (COG0820; EC 2.1.1.192): MRB58_RS09525 (WP_244781478.1, 402 aa)
  (1) adenosine(2503) in 23S rRNA + 2 reduced [2Fe-2S]-[ferredoxin] + 2 S-adenosyl-L-methionine = 2-methyladenosine(2503) in 23S rRNA + 5'-deoxyadenosine + L-methionine + 2 oxidized [2Fe-2S]-[ferredoxin] + S-adenosyl-L-homocysteine. (2) adenosine(37) in tRNA + 2 reduced [2Fe-2S]-[ferredoxin] + 2 S-adenosyl-L-methionine = 2-methyladenosine(37) in tRNA + 5'-deoxyadenosine + L-methionine + 2 oxidized [2Fe-2S]-[ferredoxin] + S-adenosyl-L-homocysteine
- RluA, 23S rRNA- or tRNA-specific pseudouridine synthase RluA (COG0564; EC 5.4.99.28;EC 5.4.99.29): MRB58_RS04235 (WP_244780466.1, 316 aa), MRB58_RS16510 (WP_244782019.1, 311 aa)
  uridine(32) in tRNA = pseudouridine(32) in tRNA; uridine(746) in 23S rRNA = pseudouridine(746) in 23S rRNA
Not found in this genome: RlmF (COG3129), RlmL (COG0116), RlmM (COG2933), RlhA (COG0826), MrnC (COG1939), YhaM (COG3481)
